Glycolysis in Melaminivora suipulveris SC2-9

Genome GCF_003008575.1 (Betaproteobacteria); 9 of 18 orthologous groups present.

- Pgi, Glucose-6-phosphate isomerase (COG0166; EC 5.3.1.9): C6568_RS04845 (WP_106683148.1, 541 aa)
  alpha-D-glucose 6-phosphate = beta-D-fructose 6-phosphate
- RbsK, 6-phosphofructokinase, ribokinase family (COG0524; EC 2.7.1.11): C6568_RS11940 (WP_106684313.1, 299 aa)
  beta-D-fructose 6-phosphate + ATP = beta-D-fructose 1,6-bisphosphate + ADP + H(+)
- Fba, Fructose bisphosphate aldolase, class II (COG0191; EC 4.1.2.13): C6568_RS09815 (WP_106683964.1, 354 aa)
  beta-D-fructose 1,6-bisphosphate = D-glyceraldehyde 3-phosphate + dihydroxyacetone phosphate
- TpiA, Triosephosphate isomerase (COG0149; EC 5.3.1.1): C6568_RS13305 (WP_106684544.1, 255 aa)
  D-glyceraldehyde 3-phosphate = dihydroxyacetone phosphate
- GapA, Glyceraldehyde-3-phosphate dehydrogenase (COG0057; EC 1.2.1.12): C6568_RS09870 (WP_106683973.1, 333 aa)
  D-glyceraldehyde 3-phosphate + phosphate + NAD(+) = (2R)-3-phospho-glyceroyl phosphate + NADH + H(+)
- Pgk, 3-phosphoglycerate kinase (COG0126; EC 2.7.2.3): C6568_RS08670 (WP_106683762.1, 397 aa)
  (2R)-3-phosphoglycerate + ATP = (2R)-3-phospho-glyceroyl phosphate + ADP
- GpmA, Phosphoglycerate mutase, BPG-dependent (COG0588; EC 5.4.2.11): C6568_RS12650 (WP_106684433.1, 247 aa)
  (2R)-2-phosphoglycerate = (2R)-3-phosphoglycerate
- Eno, Enolase (COG0148; EC 4.2.1.11): C6568_RS13515 (WP_106684585.1, 428 aa)
  (2R)-2-phosphoglycerate = phosphoenolpyruvate + H2O
- PykF, Pyruvate kinase (COG0469; EC 2.7.1.40): C6568_RS09820 (WP_106683965.1, 478 aa)
  pyruvate + ATP = phosphoenolpyruvate + ADP + H(+)
Not found in this genome: Glk (COG0837), Hxk (COG5026), OxdD (COG2140), PfkA (COG0205), Pfk2 (COG4809), Fba1 (COG3588), FbaB (COG1830), GpmI (COG0696), ApgM (COG3635)
